One subsystem of EMBL GEMs Methylocaldum szegediense O 12, a genome-scale metabolic model of Methylocaldum szegediense O 12: 4 reactions and 6 genes.
The model file names no subsystems; reactions are grouped by the subsystem or pathway that their identifiers have in BiGG, VMH, KEGG or MetaCyc, so a group may be only a fragment of its pathway.

1. Nicotinate-mononucleotide adenylyltransferase, EC 6.3.5.1
   ATP + Deamino-NAD+ + L-Glutamine + H2O -> AMP + L-Glutamate + H+ + Nicotinamide adenine dinucleotide + Diphosphate  (cytosol)
   Genes: WP_026611614.1 or WP_051331458.1 or WP_051331600.1

2. Nicotinamide ribonucleotide phosphohydrolase, EC 3.1.3.5
   H2O + NMN -> Phosphate + N Ribosylnicotinamide C11H15N2O5  (cytosol)
   Genes: WP_026608820.1 or WP_026609721.1 or WP_026611104.1

3. Nicotinate D-ribonucleotide synthase (ATP), EC 2.7.1.173
   ATP + Nicotinate D-ribonucleoside -> ADP + H+ + Nicotinate D-ribonucleotide  (cytosol)
   Genes: WP_026608820.1 or WP_026609721.1

4. 5'-nucleotidase, EC 3.1.3.5
   H2O + Nicotinate D-ribonucleotide -> Phosphate + Nicotinate D-ribonucleoside  (cytosol)
   Genes: WP_026611104.1

Genes: WP_026611614.1, WP_051331458.1, WP_051331600.1, WP_026608820.1, WP_026609721.1, WP_026611104.1

Subsystem: NAD Metabolism